Pathway: Glutathione metabolism - Urechidicola croceus
KEGG pathway lul00480
Organism: Urechidicola croceus (Prokaryotes > Bacteria > Bacteroidota > Urechidicola)
The steps and any description are KEGG's general ones. This genome's genes are matched to them by orthology.
Only part of this genome's gene assignments is listed here.
Class: Metabolism > Metabolism of other amino acids

## Reactions
* gamma-L-Glutamyl-L-cysteine => Glutathione. ATP + gamma-L-Glutamyl-L-cysteine + Glycine <=> ADP + Orthophosphate + Glutathione (R00497, EC 6.3.2.3). Catalysed by glutathione synthase: LPB138_01620.
* Glutathione => Glutathione disulfide. Hydrogen peroxide + 2 Glutathione <=> Glutathione disulfide + 2 H2O (R00274, EC 1.11.1.9). Catalysed by glutathione peroxidase: LPB138_06710.
* Cys-Gly => Glycine + L-Cysteine. Cys-Gly + H2O <=> L-Cysteine + Glycine (R00899, EC 3.4.11.2). Catalysed by aminopeptidase N: LPB138_03675.
* R-S-Cysteinylglycine => S-Substituted L-cysteine + Glycine. R-S-Cysteinylglycine + H2O <=> S-Substituted L-cysteine + Glycine (R04951, EC 3.4.11.2). Catalysed by aminopeptidase N: LPB138_03675.
